RBM34
Organism: Homo sapiens
Evidence: text mining, prediction, high-throughput screens or automatic expansion of pathway diagrams; not curated as such by hand
Identifier: P42696
Protein name: RNA-binding protein 34

Text-mined or predicted regulation:
Transcription factors without a cited paper, each regulates transcription of RBM34: ELF1, SPI1, TAF1 [ENCODE-proximal]; ELF5 [HOCOMOCO, JASPAR, ReMap, DoRothEA confidence C]; PRDM1 [ReMap, DoRothEA confidence D]